A KEGG organism pathway
Organism: Bernardetia litoralis (Prokaryotes > Bacteria > Bacteroidota > Bernardetia)
Derived from the reference map by orthology, which does not show that the pathway is active here.

Reaction sequence 1 (genes listed for only part of it)
1) Acetyl-CoA <=> Acetoacetyl-CoA. 2 Acetyl-CoA <=> CoA + Acetoacetyl-CoA (R00238, EC 2.3.1.9). Catalysed by acetyl-CoA C-acetyltransferase: Fleli_1909.
2) Acetoacetyl-CoA + Acetyl-CoA => (S)-3-Hydroxy-3-methylglutaryl-CoA. (S)-3-Hydroxy-3-methylglutaryl-CoA + CoA <=> Acetyl-CoA + H2O + Acetoacetyl-CoA (R01978, EC 2.3.3.10). Catalysed by hydroxymethylglutaryl-CoA synthase: Fleli_3438.
3) (S)-3-Hydroxy-3-methylglutaryl-CoA => Acetoacetate + Acetyl-CoA. (S)-3-Hydroxy-3-methylglutaryl-CoA <=> Acetyl-CoA + Acetoacetate (R01360, EC 4.1.3.4). Catalysed by hydroxymethylglutaryl-CoA lyase: Fleli_0554.
4) Acetoacetate <=> (R)-3-Hydroxybutanoate. (R)-3-Hydroxybutanoate + NAD+ <=> Acetoacetate + NADH + H+ (R01361, EC 1.1.1.30). Catalysed by 3-hydroxybutyrate dehydrogenase: Fleli_3472.
5) From the product of step 3: Acetoacetate => Acetone. Reaction R01366. No gene is listed for this step.

Further reactions
  Succinate semialdehyde => Succinate. Succinate semialdehyde + NAD+ + H2O <=> Succinate + NADH + H+ (R00713, EC 1.2.1.16). Catalysed by succinate-semialdehyde dehydrogenase / glutarate-semialdehyde dehydrogenase: Fleli_3031.
  Succinate semialdehyde => Succinate. Succinate semialdehyde + NADP+ + H2O <=> Succinate + NADPH + H+ (R00714, EC 1.2.1.16, 1.2.1.79). Catalysed by succinate-semialdehyde dehydrogenase / glutarate-semialdehyde dehydrogenase: Fleli_3031.
  Acetoacetate <=> Acetoacetyl-CoA. Succinyl-CoA + Acetoacetate <=> Succinate + Acetoacetyl-CoA (R00410, EC 2.8.3.5). Catalysed by 3-oxoacid CoA-transferase subunit A: Fleli_2796; 3-oxoacid CoA-transferase subunit B: Fleli_2795.
  Succinate <=> Fumarate. Quinone + Succinate <=> Hydroquinone + Fumarate (R02164, EC 1.3.5.1). Catalysed by succinate dehydrogenase flavoprotein subunit: Fleli_2687; succinate dehydrogenase iron-sulfur subunit: Fleli_2686; succinate dehydrogenase cytochrome b subunit: Fleli_2688.
  Pyruvate => (S)-2-Acetolactate. (S)-2-Acetolactate + CO2 <=> 2 Pyruvate (R00226, EC 2.2.1.6). Catalysed by acetolactate synthase I/II/III large subunit: Fleli_1421; acetolactate synthase I/III small subunit: Fleli_1422.
  Crotonoyl-CoA <=> (S)-3-Hydroxybutanoyl-CoA. (S)-3-Hydroxybutanoyl-CoA <=> Crotonoyl-CoA + H2O (R03026, EC 4.2.1.150). Catalysed by short-chain-enoyl-CoA hydratase: Fleli_3516.
  (S)-3-Hydroxybutanoyl-CoA <=> Acetoacetyl-CoA. (S)-3-Hydroxybutanoyl-CoA + NAD+ <=> Acetoacetyl-CoA + NADH + H+ (R01975, EC 1.1.1.35). Catalysed by 3-hydroxyacyl-CoA dehydrogenase: Fleli_3467.
  (S)-3-Hydroxybutanoyl-CoA <=> Acetoacetyl-CoA. (S)-3-Hydroxybutanoyl-CoA + NADP+ <=> Acetoacetyl-CoA + NADPH + H+ (R01976, EC 1.1.1.157). Catalysed by 3-hydroxybutyryl-CoA dehydrogenase: Fleli_1400.
  (R)-3-Hydroxybutanoyl-CoA <=> Acetoacetyl-CoA. (R)-3-Hydroxybutanoyl-CoA + NADP+ <=> Acetoacetyl-CoA + NADPH + H+ (R01977, EC 1.1.1.36). Catalysed by acetoacetyl-CoA reductase: Fleli_3186.
  (R)-3-Hydroxybutanoyl-CoA <=> Poly-beta-hydroxybutyrate. n (R)-3-Hydroxybutanoyl-CoA <=> Poly-beta-hydroxybutyrate + n CoA (R04254, EC 2.3.1.304). Catalysed by poly[(R)-3-hydroxyalkanoate] polymerase subunit PhaC: Fleli_1811; poly[(R)-3-hydroxyalkanoate] polymerase subunit PhaE: Fleli_1812.

The pathway described above: Butanoate metabolism - Bernardetia litoralis
KEGG pathway fli00650
Class: Metabolism > Carbohydrate metabolism
